Ether lipid biosynthesis in Quiscalus mexicanus

Class: Glycerolipid metabolism. Proteins placed by automatic annotation (unreviewed entries).

Member: alkylglycerone-phosphate synthase (EC 2.5.1.26). Genes: Agps_1 (QUIMEX_R03211, A0A7L2FPK0), Agps_0 (QUIMEX_R03210, A0A7L2FQL1), Agps_2 (QUIMEX_R03212, A0A7L2FS07)
  a long chain fatty alcohol + a 1-acylglycerone 3-phosphate = a 1-O-alkylglycerone 3-phosphate + a long-chain fatty acid + H(+) [RHEA:36171]
